Ether lipid biosynthesis in Leptosomus discolor

Class: Glycerolipid metabolism. Proteins placed by automatic annotation (unreviewed entries).

Member: alkylglycerone-phosphate synthase (EC 2.5.1.26). Genes: N330_00737 (A0A091QWA6)
  a long chain fatty alcohol + a 1-acylglycerone 3-phosphate = a 1-O-alkylglycerone 3-phosphate + a long-chain fatty acid + H(+) [RHEA:36171]
  1-hexadecanoylglycerone 3-phosphate + hexadecan-1-ol = 1-O-hexadecylglycerone 3-phosphate + hexadecanoate + H(+) [RHEA:40659]
  1-hexadecanoylglycerone 3-phosphate + a long-chain fatty acid = a 1-acylglycerone 3-phosphate + hexadecanoate [RHEA:40727]
